Organism: Sorghum bicolor
Source: MapMan bin assignment (PLAZA 5.0)

Genes assigned to this bin (2):
- LOC8068414 (kinesin-like protein KIN-UB)
- LOC8085464 (kinesin-like protein KIN-UA)

MapMan bin: Cytoskeleton organisation > microtubular network > Kinesin microtubule-based motor protein activities > motor protein (Kinesin-U)
Identifier: 20.1.3.13
Parent bin: Cytoskeleton organisation > microtubular network > Kinesin microtubule-based motor protein activities
